Peptidyl-diphthamide biosynthesis in Rhipidura dahli

Class: Protein modification. Proteins placed by automatic annotation (unreviewed entries).

Member: diphthine--ammonia ligase (EC 6.3.1.14). Genes: Dph6 (RHIDAH_R07710, A0A7K9W7F8)
  diphthine-[translation elongation factor 2] + NH4(+) + ATP = diphthamide-[translation elongation factor 2] + AMP + diphosphate + H(+) [RHEA:19753]
Member: 2-(3-amino-3-carboxypropyl)histidine synthase (EC 2.5.1.108). Genes: Dph1 (RHIDAH_R13761, A0A7K9WBL3)
  L-histidyl-[translation elongation factor 2] + S-adenosyl-L-methionine = 2-[(3S)-amino-3-carboxypropyl]-L-histidyl-[translation elongation factor 2] + S-methyl-5'-thioadenosine + H(+) [RHEA:36783]
Member: diphthine methyl ester synthase (EC 2.1.1.314). Genes: Dph5 (RHIDAH_R14166, A0A7K9W9R9)
  2-[(3S)-amino-3-carboxypropyl]-L-histidyl-[translation elongation factor 2] + 4 S-adenosyl-L-methionine = diphthine methyl ester-[translation elongation factor 2] + 4 S-adenosyl-L-homocysteine + 3 H(+) [RHEA:42652]
Other members. Genes: Dph2 (RHIDAH_R03347, A0A7K9WUC7)
